Organism: Tripterygium wilfordii
Source: MapMan bin assignment (PLAZA 5.0)

Genes assigned to this bin (6):
TWI53G2138, TWI63G1305, TWI38G1917, TWI74G1356, TWI77G0988, TWI38G1740

MapMan bin: Secondary metabolism > phenolics > p-coumaroyl-CoA biosynthesis > phenylalanine ammonia lyase activity > phenylalanine ammonia lyase (PAL)
Identifier: 9.2.1.1.1
Parent bin: Secondary metabolism > phenolics > p-coumaroyl-CoA biosynthesis > phenylalanine ammonia lyase activity
